Organism: Homo sapiens

Components:
- DLL1 (Delta-like protein 1, UniProt O00548)
- GNPAT (Dihydroxyacetone phosphate acyltransferase, UniProt O15228)
- POU6F2 (POU domain, class 6, transcription factor 2, UniProt P78424)
- DPP9 (Dipeptidyl peptidase 9, UniProt Q86TI2)

hu.MAP: huMAP3_14865.1
Evidence: machine learning method evidence used in automatic assertion (ECO:0008004)

Complex: Predicted complex DLL1-DPP9-GNPAT-POU6F2
Complex Portal accession: CPX-21815